GMP biosynthesis in Alicyclobacillus sacchari

Class: Purine metabolism. Proteins placed by automatic annotation (unreviewed entries).

Sub-pathway: GMP from XMP (L-Gln route)
Step 1 of 1: GMP synthase (glutamine-hydrolyzing) (EC 6.3.5.2). Genes: guaA (C7445_10312, A0A4R8LQX6)
  XMP + L-glutamine + ATP + H2O = GMP + L-glutamate + AMP + diphosphate + 2 H(+) [RHEA:11680]
